One subsystem of Path2Models BMID000000141434, a genome-scale metabolic model of Sordaria macrospora (strain ATCC MYA-333 / DSM 997 / K(L3346) / K-hell): 19 reactions and 17 genes.
The model assigns no subsystems; reactions are grouped by the KEGG pathway of their KEGG reaction, so a group may be only a fragment of its pathway. Arrows are two-way because the pipeline did not curate directions.

1. succinyl-CoA:glycine C-succinyltransferase (decarboxylating), EC 2.3.1.37
   H(+) + glycine + succinyl-CoA(5-) ⇌ CoA + CO(2) + 5-aminolevulinate  (intracellular)
   Genes: SMAC_05362

2. 5-aminolevulinate hydro-lyase (adding 5-aminolevulinate and cyclizing; porphobilinogen-forming), EC 4.2.1.24
   H(+) + 2 H2O + porphobilinogen(1-) ⇌ 2 5-aminolevulinate  (intracellular)
   Genes: SMAC_02703

3. (S)-4-Amino-5-oxopentanoate 4,5-aminomutase, EC 5.4.3.8
   5-aminolevulinate ⇌ (S)-4-amino-5-oxopentanoic acid zwitterion  (intracellular)
   Genes: SMAC_08629

4. Coproporphyrinogen:oxygen oxidoreductase(decarboxylating), EC 1.3.3.3
   2 H(+) + dioxygen + coproporphyrinogen III(4-) ⇌ 2 CO(2) + 2 H2O + protoporphyrinogen(2-)  (intracellular)
   Genes: SMAC_02306

5. Uroporphyrinogen-III carboxy-lyase, EC 4.1.1.37
   4 H(+) + uroporphyrinogen III(8-) ⇌ 4 CO(2) + coproporphyrinogen III(4-)  (intracellular)
   Genes: SMAC_04821

6. Uroporphyrinogen I carboxy-lyase, EC 4.1.1.37
   4 H(+) + uroporphyrinogen I ⇌ 4 CO(2) + coproporphyrinogen I  (intracellular)
   Genes: SMAC_04821

7. coproporphyrinogen-III:S-adenosyl-L-methionine oxidoreductase(decarboxylating), EC 1.3.99.22
   2 CO(2) + 2 5'-deoxyadenosine + protoporphyrinogen(2-) + 2 L-methionine zwitterion ⇌ 2 S-adenosyl-L-methionine + coproporphyrinogen III(4-)  (intracellular)
   Genes: SMAC_02306

8. S-adenosyl-L-methionine:uroporphyrin-III C-methyltransferase, EC 2.1.1.107
   H(+) + 2 S-adenosyl-L-homocysteine + dihydrosirohydrochlorin ⇌ 2 S-adenosyl-L-methionine + uroporphyrinogen III(8-)  (intracellular)
   Genes: SMAC_01291

9. Hydroxymethylbilane hydro-lyase(cyclizing), EC 4.2.1.75
   H2O + uroporphyrinogen III(8-) ⇌ preuroporphyrinogen(8-)  (intracellular)
   Genes: SMAC_03490

10. porphobilinogen:(4-[2-carboxyethyl]-3-[carboxymethyl]pyrrol-2-yl)methyltransferase (hydrolysing), EC 2.5.1.61, 4.2.1.24, 4.3.1.8
   H2O + 4 porphobilinogen(1-) ⇌ 4 NH4(+) + preuroporphyrinogen(8-)  (intracellular)
   Genes: SMAC_07975

11. protoporphyrinogen-IX:oxygen oxidoreductase, EC 1.3.3.4
   3 hydrogen peroxide + Protoporphyrin ⇌ protoporphyrinogen(2-) + 3 dioxygen  (intracellular)
   Genes: SMAC_04608

12. protoporphyrinogen IX:menaquinone oxidoreductase, EC 1.3.5.3
   Protoporphyrin + 3 Menaquinol ⇌ protoporphyrinogen(2-) + 3 Menaquinone  (intracellular)
   Genes: SMAC_04608

13. Cytochrome c apocytochrome-c-lyase, EC 4.4.1.17
   holocytochrome c ⇌ heme b + Apocytochrome c  (intracellular)
   Genes: SMAC_03315 or SMAC_03609

14. protoheme IX farnesyltransferase, EC 2.5.1.-
   H2O + heme b + Farnesyl diphosphate ⇌ diphosphate(3-) + ferroheme o  (intracellular)
   Genes: SMAC_06375

15. R07412
   ferroheme o ⇌ heme a  (intracellular)
   Genes: SMAC_03454

16. L-glutamate:tRNA(Glu) ligase (AMP-forming), EC 6.1.1.17, 6.1.1.24
   ATP + L-glutamate + tRNA(Glu) ⇌ diphosphate(3-) + AMP + L-glutamyl-tRNA(Glu)  (intracellular)
   Genes: SMAC_01900 or SMAC_05130

17. protoheme ferro-lyase (protoporphyrin-forming), EC 4.99.1.1
   2 H(+) + heme b ⇌ Fe(2+) + Protoporphyrin  (intracellular)
   Genes: SMAC_00926

18. S-Adenosyl-L-methionine:uroporphyrin-III C-methyltransferase, EC 4.99.1.4
   H(+) + 2 H(+) + siroheme ⇌ Fe(2+) + sirohydrochlorin  (intracellular)
   Genes: SMAC_07291

19. S-Adenosyl-L-methionine:uroporphyrin-III C-methyltransferase, EC 1.3.1.76, 2.1.1.107
   H(+) + NADH(2-) + sirohydrochlorin ⇌ NAD(+) + dihydrosirohydrochlorin  (intracellular)
   Genes: SMAC_07291

Subsystem: Porphyrin and chlorophyll metabolism